MapMan bin: Carbohydrate metabolism > starch metabolism > biosynthesis > ISA1-ISA2 isoamylase-type starch debranching complex > component ISA2
Species: Eragrostis curvula
Database: MapMan bin assignment (PLAZA 5.0)
Identifier: 3.2.2.6.2
Parent bin: Carbohydrate metabolism > starch metabolism > biosynthesis > ISA1-ISA2 isoamylase-type starch debranching complex

Genes assigned to this bin (1):
- EJB05_35415
